Sulfur metabolism - Citrifermentans bremense
KEGG pathway gbn00920
Organism: Citrifermentans bremense (Prokaryotes > Bacteria > Thermodesulfobacteriota > Citrifermentans)
The steps and any description are KEGG's general ones. This genome's genes are matched to them by orthology.
Class: Metabolism > Energy metabolism

Sulfur is an essential element for life and the metabolism of organic sulfur compounds plays an important role in the global sulfur cycle. Sulfur occurs in various oxidation states ranging from +6 in sulfate to -2 in sulfide (H2S). Sulfate reduction can occur in both an energy consuming assimilatory pathway and an energy producing dissimilatory pathway. The assimilatory pathway, which is found in a wide range of organisms, produces reduced sulfur compounds for the biosynthesis of S-containing amino acids and does not lead to direct excretion of sulfide. In the dissimilatory pathway, which is restricted to obligatory anaerobic bacterial and archaeal lineages, sulfate (or sulfur) is the terminal electron acceptor of the respiratory chain producing large quantities of inorganic sulfide. Both pathways start from the activation of sulfate by reaction with ATP to form adenylyl sulfate (APS). In the assimilatory pathway APS is converted to 3'-phosphoadenylyl sulfate (PAPS) and then reduced to sulfite, and sulfite is further reduced to sulfide by the assimilatory sulfite reductase. In the dissimilatory pathway APS is directly reduced to sulfite, and sulfite is further reduced to sulfide by the dissimilatory sulfite reductase. The capacity for oxidation of sulfur is quite widespread among bacteria and archaea, comprising phototrophs and chemolithoautotrophs. The SOX (sulfur-oxidation) system is a well-known sulfur oxidation pathway and is found in both photosynthetic and non-photosynthetic sulfur-oxidizing bacteria. Green sulfur bacteria and purple sulfur bacteria carry out anoxygenic photosynthesis with reduced sulfur compounds such as sulfide and elemental sulfur, as well as thiosulfate (in some species with the SOX system), as the electron donor for photoautotrophic growth. In some chemolithoautotrophic sulfur oxidizers (such as Thiobacillus denitrificans), it has been suggested that dissimilatory sulfur reduction enzymes operate in the reverse direction, forming a sulfur oxidation pathway from sulfite to APS and then to sulfate.

Cysteine biosynthesis, serine => cysteine (module M00021, complete in this genome)
Step 1: L-Serine => O-Acetyl-L-serine. L-Serine + Acetyl-CoA <=> O-Acetyl-L-serine + CoA (R00586, EC 2.3.1.30). Catalysed by serine O-acetyltransferase: cysE-1 (GEOBRER4_25090).
Step 2: O-Acetyl-L-serine + Hydrogen sulfide => L-Cysteine. O-Acetyl-L-serine + Hydrogen sulfide <=> L-Cysteine + Acetate (R00897, EC 2.5.1.47). Catalysed by cysteine synthase: GEOBRER4_24390.

Further reactions
* Sulfate <=> Adenylyl sulfate. ATP + Sulfate <=> Diphosphate + Adenylyl sulfate (R00529, EC 2.7.7.4). Catalysed by sulfate adenylyltransferase subunit 2: cysD (GEOBRER4_22050).
* 3'-Phosphoadenylyl sulfate => Sulfite. Thioredoxin + 3'-Phosphoadenylyl sulfate <=> Thioredoxin disulfide + Sulfite + Adenosine 3',5'-bisphosphate (R02021, EC 1.8.4.8). Catalysed by phosphoadenosine phosphosulfate reductase: apr (GEOBRER4_22060).
* O-Succinyl-L-homoserine + Hydrogen sulfide => Succinate + L-Homocysteine. O-Succinyl-L-homoserine + Hydrogen sulfide <=> L-Homocysteine + Succinate (R01288, EC 2.5.1.48). Catalysed by cystathionine gamma-synthase: metC-1 (GEOBRER4_20760).
* Thiosulfate => Sulfite. Thiosulfate + Cyanide ion <=> Sulfite + Thiocyanate (R01931, EC 2.8.1.1). Catalysed by thiosulfate/3-mercaptopyruvate sulfurtransferase: GEOBRER4_12030.
* L-Homoserine => O-Succinyl-L-homoserine. Succinyl-CoA + L-Homoserine <=> CoA + O-Succinyl-L-homoserine (R01777, EC 2.3.1.46). Catalysed by homoserine O-acetyltransferase/O-succinyltransferase: metX (GEOBRER4_03310).

Other genes on the map
* cysA (GEOBRER4_24410): sulfate/thiosulfate import ATP-binding protein CysA [K02045; EC 7.3.2.3]
* cysU (GEOBRER4_24430): sulfate ABC transporter permease subunit CysT [K02046]
* cysW (GEOBRER4_24420): sulfate ABC transporter permease subunit CysW [K02047]
* cysP (GEOBRER4_24490): sulfate ABC transporter substrate-binding protein [K23163]

Modules complete in this genome
* Cysteine biosynthesis, serine => cysteine (M00021)
